# Photosynthesis > calvin cycle > ribulose-1,5-bisphosphat carboxylase/oxygenase (RuBisCo) activity > RuBisCo assembly > CPN60 chaperonin heterodimer > subunit alpha

Organism: Solanum tuberosum
Source: MapMan bin assignment (PLAZA 5.0)

Genes assigned to this bin (3):
- LOC102587813 (ruBisCO large subunit-binding protein subunit alpha, chloroplastic-like)
- LOC102591210 (chaperonin 60 subunit alpha 2, chloroplastic)
- LOC102594819 (ruBisCO large subunit-binding protein subunit alpha)

Identifier: 1.2.1.2.1.1
Parent bin: Photosynthesis > calvin cycle > ribulose-1,5-bisphosphat carboxylase/oxygenase (RuBisCo) activity > RuBisCo assembly > CPN60 chaperonin heterodimer
